A KEGG organism pathway
Organism: Vitreoscilla massiliensis (Prokaryotes > Bacteria > Betaproteobacteria > Vitreoscilla)
The steps and any description are KEGG's general ones. This genome's genes are matched to them by orthology.
Only part of this genome's gene assignments is listed here.

[Genes]
* LVJ82_01610: type I secretion system permease/ATPase [K11004]

This pathway is Pertussis - Vitreoscilla massiliensis.
KEGG pathway vms05133
Class: Human Diseases > Infectious disease: bacterial

Pertussis, also known as whooping cough, is an acute respiratory infectious disease caused by a bacteria called Bordetella Pertussis. The characteristic symptoms are paroxysmal cough, inspiratory wheezing and post-tussive vomiting. Following the inhalation of respiratory secretions from an infected individual, bacteria enter the upper respiratory tract and adhere to epithelial cells. Several adhesion factors have been implicated: the filamentous hemagglutinin (FHA), fimbriae, and pertactin (Prn). Pertussis toxin (Ptx) and adenylate cyclase toxin (ACT) have been identified so far as major protein toxins of B. pertussis. PTX is a hexameric AB5-type exotoxin. Catalytic A subunit catalyzes the ADP-ribosylation of the Gi subunits of the heterotrimeric G protein, then inhibits multiple downstream pathways. ACT is able to penetrate the cytoplasmic membrane of host cells and becomes activated through the cleavage and the binding of calmodulin (CaM). Activated ACT converts ATP to cyclic AMP and subverts cellular signaling pathways.
